Bostr.22252s0109 targets
Boechera stricta, PlantRegMap

Method: promoter scan with the factor's binding motif, no further support

Genes with the motif in their promoter (634):
Bostr.12659s0107, Bostr.2983s0116, Bostr.10199s0152, Bostr.10273s0015, Bostr.7867s0710, Bostr.0556s0385, Bostr.2128s0146, Bostr.23794s0222, Bostr.7867s1620, Bostr.26833s0847, Bostr.2570s0130, Bostr.26959s0177, Bostr.13158s0271, Bostr.19427s0033, Bostr.7128s0469, Bostr.21554s0002, Bostr.26833s0448, Bostr.28794s0022, Bostr.9017s0020, Bostr.15654s0094, Bostr.7867s1114, Bostr.25570s0001, Bostr.2128s0148, Bostr.10040s0014, Bostr.26527s0163,
Bostr.0556s0717, Bostr.28625s0034, Bostr.0556s0041, Bostr.0556s0701, Bostr.15697s0311, Bostr.26675s0099, Bostr.25993s0184, Bostr.0556s0752, Bostr.26326s0060, Bostr.3148s0230, Bostr.0568s0206, Bostr.0697s0073, Bostr.22157s0076, Bostr.18473s0070, Bostr.3148s0105, Bostr.0597s0150, Bostr.24399s0050, Bostr.5325s0122, Bostr.0124s0157, Bostr.30275s0048, Bostr.15697s0112, Bostr.12302s0111, Bostr.3148s0261, Bostr.7128s0310, Bostr.3288s0106,
Bostr.25219s0079, Bostr.7128s0292, Bostr.23794s0801, Bostr.12302s0044, Bostr.3640s0051, Bostr.7903s0053, Bostr.0556s0584, Bostr.15697s0354, Bostr.26959s0306, Bostr.19424s0699, Bostr.13158s0022, Bostr.0597s0139, Bostr.7867s0732, Bostr.15697s0268, Bostr.26527s0408, Bostr.7903s0028, Bostr.26959s0148, Bostr.22157s0065, Bostr.25993s0345, Bostr.7867s0804, Bostr.10040s0046, Bostr.23794s0450, Bostr.25219s0433, Bostr.6192s0009, Bostr.10273s0141,
Bostr.22157s0100, Bostr.13671s0240, Bostr.2128s0147, Bostr.7867s0535, Bostr.6251s0031, Bostr.26527s0278, Bostr.26959s0092, Bostr.7200s0142, Bostr.18351s0250, Bostr.7867s0362, Bostr.18351s0104, Bostr.12302s0070, Bostr.0568s0044, Bostr.13671s0418, Bostr.25463s0159, Bostr.2983s0152, Bostr.22252s0027, Bostr.3148s0198, Bostr.23794s0418, Bostr.13158s0320, Bostr.18351s0068, Bostr.19424s1028, Bostr.7867s1493, Bostr.2902s0258, Bostr.5763s0029,
Bostr.15774s0152, Bostr.10689s0133, Bostr.27991s0070, Bostr.9686s0004, Bostr.1460s0128, Bostr.13158s0238, Bostr.19424s0707, Bostr.15774s0027, Bostr.1040s0077, Bostr.13158s0302, Bostr.2983s0049, Bostr.15774s0155, Bostr.10040s0060, Bostr.3148s0077, Bostr.13671s0142, Bostr.3053s0001, Bostr.7128s0019, Bostr.29514s0020, Bostr.0124s0032, Bostr.12659s0423, Bostr.5763s0030, Bostr.7128s0433, Bostr.26833s0551, Bostr.26527s0005, Bostr.30275s0354,
Bostr.7128s0661, Bostr.2902s0012, Bostr.26959s0106, Bostr.28243s0026, Bostr.0697s0021, Bostr.26833s0113, Bostr.23794s0609, Bostr.3288s0001, Bostr.25542s0175, Bostr.10064s0051, Bostr.11214s0001, Bostr.7903s0155, Bostr.7867s0462, Bostr.0556s0730, Bostr.10040s0170, Bostr.26833s0624, Bostr.13671s0134, Bostr.20055s0021, Bostr.0142s0003, Bostr.0556s0006, Bostr.13404s0009, Bostr.26833s0192, Bostr.11793s0106, Bostr.25463s0394, Bostr.26527s0422,
Bostr.30057s0052, Bostr.24513s0100, Bostr.3359s0168, Bostr.15774s0118, Bostr.7128s0489, Bostr.19424s0042, Bostr.13129s0317, Bostr.13671s0419, Bostr.4824s0052, Bostr.22157s0029, Bostr.10040s0051, Bostr.23794s0139, Bostr.6864s0218, Bostr.3816s0001, Bostr.26326s0149, Bostr.23794s0610, Bostr.0556s0090, Bostr.20129s0384, Bostr.26833s0893, Bostr.25219s0029, Bostr.7867s1527, Bostr.13671s0324, Bostr.18813s0002, Bostr.0556s0085, Bostr.0556s0220,
Bostr.16133s0001, Bostr.18351s0342, Bostr.23794s0839, Bostr.25849s0007, Bostr.20129s0274, Bostr.7128s0205, Bostr.2902s0252, Bostr.28625s0086, Bostr.25219s0234, Bostr.13129s0499, Bostr.0556s0693, Bostr.3148s0032, Bostr.26527s0432, Bostr.0568s0272, Bostr.23794s0173, Bostr.10040s0058, Bostr.15774s0022, Bostr.5022s0030, Bostr.1460s0049, Bostr.8819s0126, Bostr.17016s0018, Bostr.16335s0030, Bostr.26959s0281, Bostr.2021s0010, Bostr.7867s1302,
Bostr.0568s0050, Bostr.2021s0009, Bostr.26959s0301, Bostr.29174s0001, Bostr.7867s1490, Bostr.0556s0176, Bostr.7365s0035, Bostr.0568s0087, Bostr.9345s0029, Bostr.7128s0107, Bostr.25993s0209, Bostr.18473s0012, Bostr.13671s0490, Bostr.13129s0393, Bostr.13129s0144, Bostr.6758s0024, Bostr.25993s0427, Bostr.15697s0029, Bostr.12645s0038, Bostr.7128s0461, Bostr.9741s0014, Bostr.13158s0319, Bostr.30057s0064, Bostr.2618s0023, Bostr.2902s0045,
Bostr.26326s0151, Bostr.2128s0078, Bostr.23794s0149, Bostr.6758s0019, Bostr.7305s0035, Bostr.7128s0434, Bostr.30275s0404, Bostr.0556s0698, Bostr.20505s0143, Bostr.15697s0299, Bostr.10064s0062, Bostr.30275s0058, Bostr.0568s0524, Bostr.0568s0413, Bostr.3877s0018, Bostr.13175s0084, Bostr.3359s0179, Bostr.7200s0182, Bostr.19424s0667, Bostr.25993s0161, Bostr.10040s0105, Bostr.0568s0520, Bostr.2902s0371, Bostr.29827s0093, Bostr.7867s1415,
Bostr.7867s1158, Bostr.26833s0034, Bostr.0556s0442, Bostr.13671s0480, Bostr.12659s0247, Bostr.23794s0705, Bostr.3148s0231, Bostr.8169s0050, Bostr.25219s0071, Bostr.12659s0211, Bostr.18473s0004, Bostr.26959s0305, Bostr.29223s0206, Bostr.15697s0058, Bostr.29827s0215, Bostr.5325s0052, Bostr.5763s0086, Bostr.26991s0001, Bostr.26527s0223, Bostr.19046s0008, Bostr.25219s0074, Bostr.6251s0052, Bostr.26326s0153, Bostr.7128s0041, Bostr.12302s0110,
Bostr.7867s1009, Bostr.20129s0383, Bostr.24513s0217, Bostr.13671s0059, Bostr.10273s0018, Bostr.19424s0925, Bostr.27991s0168, Bostr.25463s0263, Bostr.7867s0489, Bostr.0556s0509, Bostr.15697s0028, Bostr.25542s0216, Bostr.1460s0214, Bostr.7867s1353, Bostr.18473s0120, Bostr.30057s0006, Bostr.27991s0163, Bostr.18351s0071, Bostr.0556s0491, Bostr.30275s0274, Bostr.7128s0695, Bostr.7128s0415, Bostr.19046s0012, Bostr.15774s0076, Bostr.26675s0062,
Bostr.10689s0094, Bostr.26959s0010, Bostr.3877s0042, Bostr.0124s0184, Bostr.6251s0128, Bostr.20129s0062, Bostr.27991s0194, Bostr.25219s0141, Bostr.25463s0296, Bostr.27895s0112, Bostr.13671s0210, Bostr.6758s0028, Bostr.1040s0038, Bostr.12659s0304, Bostr.0556s0088, Bostr.26833s0099, Bostr.0556s0555, Bostr.7867s1193, Bostr.0124s0043, Bostr.10058s0019, Bostr.26959s0105, Bostr.26527s0409, Bostr.3288s0004, Bostr.1601s0004, Bostr.22252s0045,
Bostr.29223s0073, Bostr.22252s0128, Bostr.13083s0060, Bostr.13129s0494, Bostr.26326s0082, Bostr.9345s0071, Bostr.6864s0196, Bostr.2392s0064, Bostr.0556s0343, Bostr.7200s0041, Bostr.13158s0188, Bostr.3148s0108, Bostr.13129s0236, Bostr.28625s0135, Bostr.0597s0067, Bostr.28625s0136, Bostr.10273s0249, Bostr.3288s0165, Bostr.23794s0186, Bostr.25542s0115, Bostr.12659s0302, Bostr.0556s0089, Bostr.4824s0066, Bostr.19424s0955, Bostr.13083s0038,
Bostr.11793s0030, Bostr.23794s0157, Bostr.13129s0103, Bostr.7128s0291, Bostr.7128s0015, Bostr.19424s0286, Bostr.10040s0219, Bostr.7867s1409, Bostr.7867s0242, Bostr.24399s0025, Bostr.27991s0030, Bostr.13671s0325, Bostr.2021s0057, Bostr.8819s0125, Bostr.20129s0049, Bostr.3148s0051, Bostr.20129s0293, Bostr.30275s0183, Bostr.7867s1233, Bostr.18351s0158, Bostr.20505s0089, Bostr.0597s0164, Bostr.16335s0028, Bostr.7128s0214, Bostr.26326s0053,
Bostr.3640s0170, Bostr.7867s1358, Bostr.0568s0403, Bostr.23794s0678, Bostr.26833s0822, Bostr.0568s0571, Bostr.25219s0126, Bostr.25463s0057, Bostr.15774s0278, Bostr.23794s0378, Bostr.29827s0289, Bostr.25849s0002, Bostr.25993s0266, Bostr.25993s0254, Bostr.25993s0404, Bostr.3640s0027, Bostr.25463s0258, Bostr.30275s0286, Bostr.1774s0012, Bostr.29223s0012, Bostr.20129s0088, Bostr.26833s0944, Bostr.7128s0329, Bostr.28625s0065, Bostr.25219s0243,
Bostr.7128s0541, Bostr.22252s0034, Bostr.18351s0031, Bostr.0556s0408, Bostr.13158s0062, Bostr.13671s0420, Bostr.26675s0269, Bostr.0556s0726, Bostr.7867s0610, Bostr.2902s0372, Bostr.6758s0017, Bostr.0597s0085, Bostr.19424s1054, Bostr.15774s0084, Bostr.24513s0140, Bostr.0124s0190, Bostr.0568s0486, Bostr.25993s0001, Bostr.23794s0712, Bostr.22252s0138, Bostr.5325s0105, Bostr.26028s0002, Bostr.28794s0001, Bostr.25993s0486, Bostr.7867s0811,
Bostr.25463s0075, Bostr.5325s0097, Bostr.28625s0146, Bostr.23794s0528, Bostr.25219s0039, Bostr.0568s0051, Bostr.0124s0130, Bostr.10040s0318, Bostr.27991s0124, Bostr.30275s0207, Bostr.15697s0418, Bostr.7128s0031, Bostr.12302s0118, Bostr.25993s0157, Bostr.2983s0099, Bostr.20055s0080, Bostr.7867s1354, Bostr.20055s0081, Bostr.9600s0033, Bostr.2902s0219, Bostr.26613s0001, Bostr.13671s0401, Bostr.20129s0491, Bostr.18351s0354, Bostr.29268s0010,
Bostr.12659s0110, Bostr.30057s0002, Bostr.26833s0447, Bostr.7867s1059, Bostr.27991s0141, Bostr.8169s0055, Bostr.6864s0010, Bostr.28625s0151, Bostr.26527s0213, Bostr.18351s0075, Bostr.13158s0153, Bostr.25993s0088, Bostr.23997s0012, Bostr.0556s0222, Bostr.29044s0071, Bostr.19424s0950, Bostr.9638s0097, Bostr.15860s0002, Bostr.29044s0066, Bostr.12302s0144, Bostr.12659s0123, Bostr.13129s0421, Bostr.21132s0007, Bostr.13671s0247, Bostr.9638s0038,
Bostr.5022s0065, Bostr.26833s0379, Bostr.7867s1267, Bostr.16335s0004, Bostr.0556s0205, Bostr.12659s0172, Bostr.0556s0038, Bostr.3288s0019, Bostr.13129s0108, Bostr.24145s0001, Bostr.3148s0220, Bostr.18473s0235, Bostr.13158s0257, Bostr.22252s0332, Bostr.2570s0124, Bostr.25463s0421, Bostr.0597s0208, Bostr.3148s0255, Bostr.25993s0529, Bostr.22157s0064, Bostr.20129s0109, Bostr.20129s0381, Bostr.28625s0053, Bostr.15697s0030, Bostr.2128s0119,
Bostr.22157s0070, Bostr.28625s0080, Bostr.26833s0483, Bostr.26833s0508, Bostr.7128s0617, Bostr.24399s0064, Bostr.20129s0406, Bostr.10689s0036, Bostr.15654s0083, Bostr.15697s0387, Bostr.0597s0103, Bostr.19424s0474, Bostr.19424s0084, Bostr.10273s0343, Bostr.23794s0458, Bostr.3148s0113, Bostr.13671s0421, Bostr.15697s0122, Bostr.27895s0171, Bostr.26675s0156, Bostr.12659s0072, Bostr.26959s0025, Bostr.7867s0564, Bostr.22252s0116, Bostr.12659s0248,
Bostr.19424s0589, Bostr.4201s0001, Bostr.7867s0319, Bostr.26833s0725, Bostr.7867s1024, Bostr.25542s0096, Bostr.2618s0030, Bostr.2618s0014, Bostr.10273s0459, Bostr.28625s0313, Bostr.26833s0386, Bostr.27991s0006, Bostr.19424s0315, Bostr.13671s0235, Bostr.0556s0312, Bostr.30057s0054, Bostr.0556s0259, Bostr.18473s0069, Bostr.22252s0074, Bostr.26326s0057, Bostr.0568s0405, Bostr.3288s0178, Bostr.5325s0073, Bostr.9638s0028, Bostr.10040s0098,
Bostr.1460s0054, Bostr.25993s0162, Bostr.30275s0401, Bostr.1460s0215, Bostr.10040s0237, Bostr.19424s0882, Bostr.2392s0037, Bostr.25463s0367, Bostr.29268s0007, Bostr.10040s0156, Bostr.29223s0201, Bostr.2021s0094, Bostr.8819s0163, Bostr.2902s0298, Bostr.11488s0002, Bostr.2570s0248, Bostr.7867s0130, Bostr.7867s0241, Bostr.2983s0189, Bostr.27205s0002, Bostr.18351s0090, Bostr.26527s0283, Bostr.2902s0278, Bostr.20129s0258, Bostr.19046s0039,
Bostr.7128s0508, Bostr.20129s0389, Bostr.0556s0122, Bostr.12302s0120, Bostr.2983s0117, Bostr.29827s0292, Bostr.7867s0316, Bostr.13129s0104, Bostr.19424s0329, Bostr.25993s0437, Bostr.6864s0070, Bostr.30275s0038, Bostr.27991s0065, Bostr.19424s0808, Bostr.10064s0028, Bostr.26326s0142, Bostr.7867s0042, Bostr.13671s0090, Bostr.0597s0109, Bostr.23794s0140, Bostr.7867s0648, Bostr.26959s0390, Bostr.13404s0074, Bostr.19424s0183, Bostr.2902s0254,
Bostr.22157s0073, Bostr.21193s0001, Bostr.26959s0385, Bostr.2570s0175, Bostr.10199s0005, Bostr.2902s0114, Bostr.7867s0377, Bostr.29938s0004, Bostr.26833s0067, Bostr.19424s0669, Bostr.26326s0025, Bostr.3288s0013, Bostr.3359s0028, Bostr.0568s0258, Bostr.19046s0004, Bostr.2983s0091, Bostr.28794s0015, Bostr.10273s0438, Bostr.7305s0036, Bostr.5763s0063, Bostr.25463s0158, Bostr.13671s0151, Bostr.13129s0017, Bostr.9638s0013, Bostr.3148s0145,
Bostr.1460s0194, Bostr.26833s0098, Bostr.12722s0004, Bostr.26833s0110, Bostr.29223s0088, Bostr.25463s0094, Bostr.29505s0012, Bostr.13129s0333, Bostr.22157s0158
